Organism: Manihot esculenta. Proteins placed by automatic annotation (unreviewed entries).

Sub-pathway: D-ribose 5-phosphate from D-ribulose 5-phosphate (non-oxidative stage)
Step 1 of 1: ribose-5-phosphate isomerase (EC 5.3.1.6). Genes: MANES_14G135500v8 (A0A2C9UMG0), MANES_09G154000v8 (A0A2C9VCL2), MANES_08G132900v8 (A0A2C9VG03), MANES_06G061700v8 (A0A2C9VNB4), MANES_02G135000v8 (A0A2C9WF31)
  aldehydo-D-ribose 5-phosphate = D-ribulose 5-phosphate [RHEA:14657]

Sub-pathway: D-glyceraldehyde 3-phosphate and beta-D-fructose 6-phosphate from D-ribose 5-phosphate and D-xylulose 5-phosphate (non-oxidative stage)
Step 2 of 3: transaldolase (EC 2.2.1.2). Genes: MANES_09G188600v8 (A0A2C9VC28), MANES_08G100600v8 (A0A2C9VF17)
  D-sedoheptulose 7-phosphate + D-glyceraldehyde 3-phosphate = D-erythrose 4-phosphate + beta-D-fructose 6-phosphate [RHEA:17053]

Sub-pathway: D-ribulose 5-phosphate from D-glucose 6-phosphate (oxidative stage)
Step 1 of 3: glucose-6-phosphate dehydrogenase (NADP(+)) (EC 1.1.1.49); glucose-6-phosphate dehydrogenase [NAD(P)(+)] (EC 1.1.1.363). Genes: MANES_12G007900v8 (A0A251JK24), MANES_17G107200v8 (A0A2C9U6Q2), MANES_15G156500v8 (A0A2C9UHE4), MANES_13G008400v8 (A0A2C9UNU7), MANES_13G062300v8 (A0A2C9UP44)
  D-glucose 6-phosphate + NADP(+) = 6-phospho-D-glucono-1,5-lactone + NADPH + H(+) [RHEA:15841]
Step 2 of 3: 6-phosphogluconolactonase (EC 3.1.1.31). Genes: MANES_01G026800v8 (A0A251LMP3), MANES_05G112500v8 (A0A2C9VWP2), MANES_05G193300v8 (A0A2C9VXQ6)
  6-phospho-D-glucono-1,5-lactone + H2O = 6-phospho-D-gluconate + H(+) [RHEA:12556]
Step 3 of 3: phosphogluconate dehydrogenase (NADP(+)-dependent, decarboxylating) (EC 1.1.1.44). Genes: MANES_01G105600v8 (A0A251LQ27), MANES_14G092900v8 (A0A2C9UK61), MANES_02G013767v8 (A0A2C9W9Y7), MANES_02G062200v8 (A0A2C9WBR8)
  6-phospho-D-gluconate + NADP(+) = D-ribulose 5-phosphate + CO2 + NADPH [RHEA:10116]

Not placed at a step:
Other members. Genes: MANES_01G076600v8 (A0A2C9WIT7)

Pathway: pentose phosphate pathway (carbohydrate degradation) in Manihot esculenta.
